L-phenylalanine biosynthesis in Acidomonas methanolica NBRC 104435

Class: Amino-acid biosynthesis. Proteins placed by automatic annotation (unreviewed entries).

Sub-pathway: phenylpyruvate from prephenate
Step 1 of 1: prephenate dehydratase (EC 4.2.1.51). Genes: Amme_041_054 (A0A023D5G9)
  prephenate + H(+) = 3-phenylpyruvate + CO2 + H2O [RHEA:21648]
